Organism: Silvanigrella aquatica MWH-Nonnen-W8red, genome GCF_001907975.1 (Bdellovibrionota); 3 of 11 orthologous groups of one pathway present.

- Gld, Glucose 1-dehydrogenase (COG2303; EC 1.1.5.9): AXG55_RS12990 (WP_148698532.1, 566 aa)
  a quinone + D-glucose = D-glucono-1,5-lactone + a quinol
- Gad, Gluconate dehydratase (COG4948; EC 4.2.1.39): AXG55_RS08805 (WP_148697755.1, 363 aa)
  D-gluconate = 2-dehydro-3-deoxy-D-gluconate + H2O
- GarK, Glycerate 2-kinase (COG1929; EC 2.7.1.165): AXG55_RS03240 (WP_148696700.1, 385 aa)
  (R)-glycerate + ATP = (2R)-2-phosphoglycerate + ADP + H(+)
Not found in this genome: Gdh (COG1063), Gnl (COG3386), GntK (COG3265), GntF (COG1070), CutA (COG1529), CutB (COG1319), CutC (COG2080), GckA (COG2379)

Pathway or system: Non-phosphorylated Entner-Doudoroff pathway.
